UDP-alpha-D-glucuronate biosynthesis in Desulfurispira natronophila

Class: Nucleotide-sugar biosynthesis. Proteins placed by automatic annotation (unreviewed entries).

Sub-pathway: UDP-alpha-D-glucuronate from UDP-alpha-D-glucose
Step 1 of 1: UDP-glucose 6-dehydrogenase (EC 1.1.1.22). Genes: HNR37_001939 (A0A7W7Y5S0)
  UDP-alpha-D-glucose + 2 NAD(+) + H2O = UDP-alpha-D-glucuronate + 2 NADH + 3 H(+) [RHEA:23596]
